Organism: Lutimaribacter pacificus. Proteins placed by automatic annotation (unreviewed entries).

Sub-pathway: L-homocysteine from S-adenosyl-L-homocysteine
Step 1 of 1: adenosylhomocysteinase (EC 3.13.2.1). Genes: ahcY (SAMN05444142_1169, A0A1H0MBM4)
  S-adenosyl-L-homocysteine + H2O = L-homocysteine + adenosine [RHEA:21708]

Pathway: L-homocysteine biosynthesis (amino-acid biosynthesis) in Lutimaribacter pacificus.
